L-methionine biosynthesis via de novo pathway in Platysternon megacephalum

Class: Amino-acid biosynthesis. Proteins placed by automatic annotation (unreviewed entries).

Sub-pathway: L-methionine from L-homocysteine (MetH route)
Step 1 of 1: methionine synthase (EC 2.1.1.13). Genes: DR999_PMT08545 (A0A4D9ERU2)
  (6S)-5-methyl-5,6,7,8-tetrahydrofolate + L-homocysteine = (6S)-5,6,7,8-tetrahydrofolate + L-methionine [RHEA:11172]
